Pyridoxal 5'-phosphate biosynthesis in Haloferax denitrificans ATCC 35960

Class: Cofactor biosynthesis. Proteins placed by automatic annotation (unreviewed entries).

Member: pyridoxal 5'-phosphate synthase (glutamine hydrolyzing) (EC 4.3.3.6). Genes: pdxS (C438_12278, M0J571)
  aldehydo-D-ribose 5-phosphate + D-glyceraldehyde 3-phosphate + L-glutamine = pyridoxal 5'-phosphate + L-glutamate + phosphate + 3 H2O + H(+) [RHEA:31507]
Member: pyridoxal 5'-phosphate synthase (glutamine hydrolyzing) (EC 4.3.3.6); glutaminase (EC 3.5.1.2). Genes: pdxT (C438_09677, M0JAF1)
  aldehydo-D-ribose 5-phosphate + D-glyceraldehyde 3-phosphate + L-glutamine = pyridoxal 5'-phosphate + L-glutamate + phosphate + 3 H2O + H(+) [RHEA:31507]
  L-glutamine + H2O = L-glutamate + NH4(+) [RHEA:15889]
